Clusters of the STRING functional association network
Organism: Chara braunii
Each line gives the genes, then the name.

CBR_g3349, CBR_g4210, CBR_g19812, CBR_g714, CBR_g8676, CBR_g23984, CBR_g25721, CBR_g25908, CBR_g32111, CBR_g32701, CBR_g34451, CBR_g38874, CBR_g40610, CBR_g40927, CBR_g52427 -> Mixed, incl. Integrase core domain, and F-box-like domain superfamily
CBR_g3349, CBR_g4210, CBR_g714, CBR_g8676, CBR_g23984, CBR_g25721, CBR_g25908, CBR_g32701, CBR_g34451, CBR_g52427 -> Mixed, incl. Integrase core domain, and F-box-like domain superfamily
CBR_g4210, CBR_g714, CBR_g8676, CBR_g23984, CBR_g25721 -> Mixed, incl. F-box-like domain superfamily
CBR_g19812, CBR_g32111, CBR_g38874, CBR_g40610, CBR_g40927 -> Uncharacterized
CBR_g72633, CBR_g3953, CBR_g6432, CBR_g25958, CBR_g61259 -> Uncharacterized
CBR_g325, CBR_g40263, CBR_g40545, CBR_g88564, CBR_g6442, CBR_g8864, CBR_g12984, CBR_g28844, CBR_g48178, CBR_g50197 -> Mixed, incl. EF-Hand 1, calcium-binding site, and Aspartyl protease
CBR_g40263, CBR_g40545, CBR_g88564, CBR_g6442, CBR_g12984 -> Mixed, incl. EF-Hand 1, calcium-binding site
CBR_g32438, CBR_g6530, CBR_g12977, CBR_g23554, CBR_g41402 -> Uncharacterized
CBR_g23690, CBR_g24135, CBR_g37598, CBR_g44399, CBR_g50052 -> Mixed, incl. EF-Hand 1, calcium-binding site
CBR_g66721, CBR_g66713, CBR_g287, CBR_g12550, CBR_g48371, CBR_g70712, CBR_g81549, CBR_g4555, CBR_g4779, CBR_g4881, CBR_g8829, CBR_g12106, CBR_g18901, CBR_g19948, CBR_g19964, CBR_g22469, CBR_g27807, CBR_g28777, CBR_g30437, CBR_g31130, CBR_g33978, CBR_g37817, CBR_g40134, CBR_g45348, CBR_g46641, CBR_g53624 -> Integrase zinc-binding domain
CBR_g66713, CBR_g48371, CBR_g70712, CBR_g81549, CBR_g4555, CBR_g4779, CBR_g4881, CBR_g8829, CBR_g18901, CBR_g19948, CBR_g19964, CBR_g31130, CBR_g33978, CBR_g37817, CBR_g40134, CBR_g45348, CBR_g53624 -> Retroviral aspartyl protease, and Integrase zinc-binding domain
CBR_g48371, CBR_g70712, CBR_g4555, CBR_g4881, CBR_g8829, CBR_g18901, CBR_g19948, CBR_g19964, CBR_g37817, CBR_g40134, CBR_g45348, CBR_g53624 -> Mixed, incl. Retroviral aspartyl protease, and Integrase core domain
CBR_g70712, CBR_g8829, CBR_g18901, CBR_g19964, CBR_g40134, CBR_g45348 -> Mostly uncharacterized, incl. Integrase core domain
CBR_g66713, CBR_g81549, CBR_g4779, CBR_g31130, CBR_g33978 -> Uncharacterized
CBR_g287, CBR_g12550, CBR_g22469, CBR_g27807, CBR_g30437, CBR_g46641 -> Uncharacterized
CBR_g3411, CBR_g63097, CBR_g12267, CBR_g34076, CBR_g39857 -> Uncharacterized
CBR_g66736, CBR_g351, CBR_g81546, CBR_g3033, CBR_g4570, CBR_g6720, CBR_g28696, CBR_g37578, CBR_g39115, CBR_g39528, CBR_g40198, CBR_g48867 -> Chromo domain, and Chromo-like domain superfamily
CBR_g351, CBR_g81546, CBR_g3033, CBR_g4570, CBR_g37578 -> Mixed, incl. Chromo domain
CBR_g6720, CBR_g28696, CBR_g39115, CBR_g39528, CBR_g40198 -> Chromo domain, conserved site, and Chromatin organization modifier domain
CBR_g3297, CBR_g3746, CBR_g4387, CBR_g4687, CBR_g30899 -> Mixed, incl. E3 ubiquitin-protein ligase listerin, and Peptidase family C78
CBR_g30786, CBR_g37698, CBR_g12126, CBR_g23354, CBR_g40997 -> Elongator holoenzyme complex, and Integrase core domain
CBR_g49897, CBR_g30823, CBR_g2674, CBR_g4636, CBR_g7950, CBR_g8540, CBR_g16813, CBR_g21033, CBR_g26453, CBR_g28682, CBR_g29435, CBR_g30561, CBR_g31128, CBR_g31042, CBR_g31300, CBR_g37181, CBR_g37225, CBR_g48591, CBR_g48515 -> Mixed, incl. Integrase core domain, and Chromo domain, conserved site
CBR_g30823, CBR_g2674, CBR_g7950, CBR_g16813, CBR_g21033, CBR_g26453, CBR_g29435, CBR_g30561, CBR_g31042, CBR_g31300, CBR_g37181, CBR_g48591, CBR_g48515 -> Mixed, incl. Chromo domain, conserved site, and Integrase core domain
CBR_g2674, CBR_g21033, CBR_g26453, CBR_g29435, CBR_g30561, CBR_g31042 -> Mixed, incl. EF-Hand 1, calcium-binding site
CBR_g49897, CBR_g4636, CBR_g8540, CBR_g31128, CBR_g37225 -> Mixed, incl. Integrase core domain
CBR_g74370, CBR_g75806, CBR_g76189, CBR_g5, CBR_g4225, CBR_g5617, CBR_g12554, CBR_g23207, CBR_g28486, CBR_g28524, CBR_g29891, CBR_g37386, CBR_g38588, CBR_g40855, CBR_g49083, CBR_g49106, CBR_g50346, CBR_g51094, CBR_g53771, CBR_g68784, CBR_g2679, CBR_g6398, CBR_g8056, CBR_g9094, CBR_g10906, CBR_g12663, CBR_g12894, CBR_g17065, CBR_g17866, CBR_g18826, CBR_g22216, CBR_g23973, CBR_g25731, CBR_g25823, CBR_g25980, CBR_g26247, CBR_g27896, CBR_g28895, CBR_g30890, CBR_g31825, CBR_g37746, CBR_g37758, CBR_g39425, CBR_g40207, CBR_g41379, CBR_g42059, CBR_g45519, CBR_g45816, CBR_g45950, CBR_g46678, CBR_g46820, CBR_g50576, CBR_g51679 -> Plant hormone signal transduction, and Integrase zinc-binding domain
CBR_g74370, CBR_g75806, CBR_g76189, CBR_g5, CBR_g5617, CBR_g12554, CBR_g23207, CBR_g28486, CBR_g29891, CBR_g37386, CBR_g38588, CBR_g40855, CBR_g49106, CBR_g50346, CBR_g53771, CBR_g68784, CBR_g6398, CBR_g9094, CBR_g10906, CBR_g12663, CBR_g12894, CBR_g17065, CBR_g17866, CBR_g18826, CBR_g22216, CBR_g23973, CBR_g25731, CBR_g25823, CBR_g25980, CBR_g26247, CBR_g27896, CBR_g30890, CBR_g37746, CBR_g37758, CBR_g39425, CBR_g42059, CBR_g45519, CBR_g45816, CBR_g45950, CBR_g46678, CBR_g46820, CBR_g50576, CBR_g51679 -> Mixed, incl. Chromo (CHRromatin Organisation MOdifier) domain, and Plant hormone signal transduction
CBR_g74370, CBR_g75806, CBR_g76189, CBR_g5617, CBR_g12554, CBR_g23207, CBR_g28486, CBR_g29891, CBR_g37386, CBR_g40855, CBR_g68784, CBR_g6398, CBR_g10906, CBR_g12663, CBR_g17065, CBR_g17866, CBR_g22216, CBR_g25731, CBR_g25823, CBR_g25980, CBR_g26247, CBR_g27896, CBR_g30890, CBR_g39425, CBR_g45950, CBR_g46678, CBR_g50576 -> Mixed, incl. Chromo (CHRromatin Organisation MOdifier) domain, and Plant hormone signal transduction
CBR_g74370, CBR_g5617, CBR_g12554, CBR_g29891, CBR_g40855, CBR_g68784, CBR_g6398, CBR_g17866, CBR_g22216, CBR_g27896, CBR_g39425, CBR_g50576 -> Mixed, incl. Chromo (CHRromatin Organisation MOdifier) domain, and Plant hormone signal transduction
CBR_g40855, CBR_g22216, CBR_g27896, CBR_g39425, CBR_g50576 -> Mixed, incl. Chromo (CHRromatin Organisation MOdifier) domain, and Chromo/chromo shadow domain
CBR_g74370, CBR_g5617, CBR_g12554, CBR_g6398, CBR_g17866 -> Uncharacterized
CBR_g75806, CBR_g76189, CBR_g23207, CBR_g28486, CBR_g12663, CBR_g17065, CBR_g25980, CBR_g26247, CBR_g30890, CBR_g45950, CBR_g46678 -> Mixed, incl. Integrase core domain, and Plant hormone signal transduction
CBR_g76189, CBR_g28486, CBR_g12663, CBR_g25980, CBR_g26247, CBR_g46678 -> Mixed, incl. Integrase core domain, and Chromo domain, conserved site
CBR_g5, CBR_g38588, CBR_g49106, CBR_g50346, CBR_g53771, CBR_g9094, CBR_g23973, CBR_g37746, CBR_g37758, CBR_g42059, CBR_g45519, CBR_g45816 -> Uncharacterized
CBR_g5, CBR_g49106, CBR_g50346, CBR_g53771, CBR_g23973, CBR_g45519, CBR_g45816 -> Uncharacterized
CBR_g49083, CBR_g51094, CBR_g2679, CBR_g40207, CBR_g41379 -> Uncharacterized
CBR_g66665, CBR_g25975, CBR_g30091, CBR_g56037, CBR_g64053 -> Mixed, incl. Metallo-dependent phosphatase-like, and Chromo domain, conserved site
CBR_g184, CBR_g255, CBR_g66738, CBR_g4217, CBR_g37356, CBR_g51997, CBR_g6389, CBR_g19415, CBR_g28719, CBR_g29954, CBR_g29978, CBR_g31154, CBR_g34549 -> Mixed, incl. RNA binding activity-knot of a chromodomain, and Chromo domain, conserved site
CBR_g255, CBR_g4217, CBR_g51997, CBR_g6389, CBR_g19415, CBR_g28719, CBR_g29954, CBR_g29978 -> Mixed, incl. Chromo domain, conserved site, and Chromatin organization modifier domain
CBR_g11, CBR_g270, CBR_g24394, CBR_g32164, CBR_g4239, CBR_g4250, CBR_g20358, CBR_g23209, CBR_g30346, CBR_g36978, CBR_g37319, CBR_g38064, CBR_g39916, CBR_g48709, CBR_g4661, CBR_g9218, CBR_g11038, CBR_g11039, CBR_g11901, CBR_g12288, CBR_g12319, CBR_g19359, CBR_g19542, CBR_g22118, CBR_g22923, CBR_g26013, CBR_g28911, CBR_g29674, CBR_g30011, CBR_g31443, CBR_g31979, CBR_g34092, CBR_g34889, CBR_g36366, CBR_g36477, CBR_g37818, CBR_g40462, CBR_g40461, CBR_g41046, CBR_g41265, CBR_g42171, CBR_g47970, CBR_g48285, CBR_g48827, CBR_g49434, CBR_g51333, CBR_g55636 -> DDE transposase retroviral integrase sub-family, and Integrase core domain
